# Streptomycin biosynthesis - Enterobacter chengduensis
KEGG pathway echg00521
Organism: Enterobacter chengduensis (Prokaryotes > Bacteria > Enterobacteria > Enterobacter)
Derived from the reference map by orthology, which does not show that the pathway is active here.
Class: Metabolism > Biosynthesis of other secondary metabolites

Streptomycin is an aminocyclitol-aminoglycoside antibiotic produced by Streptomyces griseus. Streptomycin consists of aminocyclitol (streptidine), 6-deoxyhexose (streptose), and N-methyl-L-glucosamine moieties, which are formed by independent biosynthetic pathways. All of the moieties are derived from D-glucose. The streptidine moiety is synthesized via myo-inositol, which is then oxidized at C-1 and transaminated to give scyllo-inosamine. After phosphorylation, the compound is transamidinated by arginine. The same procedure is repeated at the C-3 position. The streptose moiety is made from D-glucose via a dTDP-glucose pathway. The exact biosynthetic route for the N-methyl-L-glucosamine moiety is unknown, though the biosynthetic gene cluster have been proposed.

dTDP-L-Rha biosynthesis, Glc-1P => dTDP-L-Rha (module M00793, complete in this genome):
1. D-Glucose 1-phosphate => dTDP-glucose. dTTP + D-Glucose 1-phosphate <=> Diphosphate + dTDP-glucose (R02328, EC 2.7.7.24). Catalysed by glucose-1-phosphate thymidylyltransferase: rfbA (FY206_16170).
2. dTDP-glucose => dTDP-4-oxo-6-deoxy-D-glucose. dTDP-glucose <=> dTDP-4-oxo-6-deoxy-D-glucose + H2O (R06513, EC 4.2.1.46). Catalysed by dTDP-glucose 4,6-dehydratase: rfbB (FY206_16180).
3. dTDP-4-oxo-6-deoxy-D-glucose <=> dTDP-4-dehydro-beta-L-rhamnose (R06514, EC 5.1.3.13). Catalysed by dTDP-4-dehydrorhamnose 3,5-epimerase: rfbC (FY206_16165).
4. dTDP-4-dehydro-beta-L-rhamnose => dTDP-L-rhamnose. dTDP-L-rhamnose + NADP+ <=> dTDP-4-dehydro-beta-L-rhamnose + NADPH + H+ (R02777, EC 1.1.1.133). Catalysed by dTDP-4-dehydrorhamnose reductase: rfbD (FY206_16175).

Further reactions:
D-Glucose 1-phosphate <=> D-Glucose 6-phosphate (R08639, EC 5.4.2.2). Catalysed by phosphoglucomutase: FY206_07570.
1D-myo-Inositol 3-phosphate => myo-Inositol. 1D-myo-Inositol 3-phosphate + H2O <=> myo-Inositol + Orthophosphate (R01187, EC 3.1.3.25). Catalysed by myo-inositol-1(or 4)-monophosphatase: suhB (FY206_18320).
myo-Inositol => 2,4,6/3,5-Pentahydroxycyclohexanone. myo-Inositol + NAD+ <=> 2,4,6/3,5-Pentahydroxycyclohexanone + NADH + H+ (R01183, EC 1.1.1.18). Catalysed by myo-inositol 2-dehydrogenase / D-chiro-inositol 1-dehydrogenase: iolG (FY206_18135).
D-Glucose => D-Glucose 6-phosphate. ATP + D-Glucose <=> ADP + D-Glucose 6-phosphate (R00299, EC 2.7.1.2). Catalysed by glucokinase: FY206_17660.

Modules complete in this genome:
dTDP-L-Rha biosynthesis, Glc-1P => dTDP-L-Rha (M00793)
